Organism: Coffea canephora
Source: MapMan bin assignment (PLAZA 5.0)

Genes assigned to this bin (1):
- Cc11_g08770

MapMan bin: Coenzyme metabolism > NAD/NADP biosynthesis > de-novo pathway > quinolinate phosphoribosyl transferase
Identifier: 7.9.1.3
Parent bin: Coenzyme metabolism > NAD/NADP biosynthesis > de-novo pathway
